MapMan bin: Lipid metabolism > sphingolipid biosynthesis
Species: Vanilla planifolia
Database: MapMan bin assignment (PLAZA 5.0)
Identifier: 5.4
Parent bin: Lipid metabolism
Child terms with annotated genes: Lipid metabolism > sphingolipid biosynthesis > serine C-palmitoyltransferase complex (2); Lipid metabolism > sphingolipid biosynthesis > delta-8 sphingolipid desaturase (SLD) (4); Lipid metabolism > sphingolipid biosynthesis > sphingolipid fatty acid 2-hydroxylase (FAH) (3); Lipid metabolism > sphingolipid biosynthesis > ceramide glucosyltransferase (GCS) (1); Lipid metabolism > sphingolipid biosynthesis > ceramide kinase (1); Lipid metabolism > sphingolipid biosynthesis > glycosylinositol phosphorylceramide (GIPC) biosynthesis (5); Lipid metabolism > sphingolipid biosynthesis > serine C-palmitoyltransferase regulator (ORM) (3); Lipid metabolism > sphingolipid biosynthesis > ketosphinganine reductase (TSC10) (1); Lipid metabolism > sphingolipid biosynthesis > sphingobase hydroxylase (SBH) (4); Lipid metabolism > sphingolipid biosynthesis > delta-4 sphingolipid desaturase (DSD) (1); Lipid metabolism > sphingolipid biosynthesis > ceramide synthase (LOH) (4); Lipid metabolism > sphingolipid biosynthesis > sphingosine transfer protein (1); Lipid metabolism > sphingolipid biosynthesis > sphingoid long-chain base kinase (3); Lipid metabolism > sphingolipid biosynthesis > sphingoid long-chain base phosphate phosphatase (4)

Lipid metabolism > sphingolipid biosynthesis > serine C-palmitoyltransferase complex (2):
- HPP92_001930
- HPP92_014444

Lipid metabolism > sphingolipid biosynthesis > delta-8 sphingolipid desaturase (SLD) (4):
- HPP92_006417
- HPP92_024110
- HPP92_023156
- HPP92_024123

Lipid metabolism > sphingolipid biosynthesis > sphingolipid fatty acid 2-hydroxylase (FAH) (3):
HPP92_018663 HPP92_018681 HPP92_000944

Lipid metabolism > sphingolipid biosynthesis > ceramide glucosyltransferase (GCS) (1):
HPP92_001552

Lipid metabolism > sphingolipid biosynthesis > ceramide kinase (1):
- HPP92_025696

Lipid metabolism > sphingolipid biosynthesis > glycosylinositol phosphorylceramide (GIPC) biosynthesis (5):
HPP92_012619, HPP92_019597, HPP92_014291, HPP92_012632, HPP92_019862

Lipid metabolism > sphingolipid biosynthesis > serine C-palmitoyltransferase regulator (ORM) (3):
- HPP92_025955
- HPP92_014455
- HPP92_021106

Lipid metabolism > sphingolipid biosynthesis > ketosphinganine reductase (TSC10) (1):
HPP92_015138

Lipid metabolism > sphingolipid biosynthesis > sphingobase hydroxylase (SBH) (4):
HPP92_016268, HPP92_016269, HPP92_016270, HPP92_027832

Lipid metabolism > sphingolipid biosynthesis > delta-4 sphingolipid desaturase (DSD) (1):
HPP92_021012

Lipid metabolism > sphingolipid biosynthesis > ceramide synthase (LOH) (4):
HPP92_000492, HPP92_015302, HPP92_018197, HPP92_019152

Lipid metabolism > sphingolipid biosynthesis > sphingosine transfer protein (1):
- HPP92_017712

Lipid metabolism > sphingolipid biosynthesis > sphingoid long-chain base kinase (3):
HPP92_008908 HPP92_022710 HPP92_022588

Lipid metabolism > sphingolipid biosynthesis > sphingoid long-chain base phosphate phosphatase (4):
HPP92_023567, HPP92_020367, HPP92_007945, HPP92_020366
